Protoheme biosynthesis in Thermomonas haemolytica

Class: Porphyrin-containing compound metabolism. Proteins placed by automatic annotation (unreviewed entries).

Sub-pathway: protoheme from protoporphyrin-IX
Step 1 of 1: protoporphyrin ferrochelatase (EC 4.98.1.1); coproporphyrin ferrochelatase (EC 4.99.1.9). Genes: hemH (EDC34_102203, A0A4R3N9A5)
  heme b + 2 H(+) = protoporphyrin IX + Fe(2+) [RHEA:22584]
  Fe-coproporphyrin III + 2 H(+) = coproporphyrin III + Fe(2+) [RHEA:49572]
